Butanoate metabolism - Haloplanus rubicundus CBA1112
KEGG pathway haq00650
Organism: Haloplanus rubicundus CBA1112 (Prokaryotes > Archaea > Methanobacteriota > Haloplanus)
Derived from the reference map by orthology, which does not show that the pathway is active here.
Class: Metabolism > Carbohydrate metabolism

## Ketone body biosynthesis, acetyl-CoA => acetoacetate/3-hydroxybutyrate/acetone (module M00088, partly present)
1) Acetyl-CoA <=> Acetoacetyl-CoA. 2 Acetyl-CoA <=> CoA + Acetoacetyl-CoA (R00238, EC 2.3.1.9). Catalysed by acetyl-CoA C-acetyltransferase: DU484_07840, DU484_09165, DU484_10170, DU484_18415.
2) Acetoacetyl-CoA + Acetyl-CoA => (S)-3-Hydroxy-3-methylglutaryl-CoA. (S)-3-Hydroxy-3-methylglutaryl-CoA + CoA <=> Acetyl-CoA + H2O + Acetoacetyl-CoA (R01978, EC 2.3.3.10). Catalysed by hydroxymethylglutaryl-CoA synthase: DU484_16215.
3) (S)-3-Hydroxy-3-methylglutaryl-CoA => Acetoacetate + Acetyl-CoA. Reaction R01360. No gene is listed for this step.
4) Acetoacetate <=> (R)-3-Hydroxybutanoate. (R)-3-Hydroxybutanoate + NAD+ <=> Acetoacetate + NADH + H+ (R01361, EC 1.1.1.30). Catalysed by 3-hydroxybutyrate dehydrogenase: DU484_01930, DU484_02995, DU484_12300.
5) From the product of step 3: Acetoacetate => Acetone. Reaction R01366. No gene is listed for this step.

## Further reactions
  Propan-2-ol <=> Acetone. Propan-2-ol + NAD+ <=> Acetone + NADH + H+ (R10703, EC 1.1.1.-). Catalysed by NAD+-dependent secondary alcohol dehydrogenase Adh1: DU484_05455.
  Succinate <=> Fumarate. Quinone + Succinate <=> Hydroquinone + Fumarate (R02164, EC 1.3.5.1). Catalysed by succinate dehydrogenase flavoprotein subunit: DU484_05475, DU484_16380; succinate dehydrogenase iron-sulfur subunit: DU484_16375; succinate dehydrogenase cytochrome b subunit: sdhC (DU484_16365); succinate dehydrogenase membrane anchor subunit: DU484_16370.
  (R)-Malate <=> Pyruvate. (R)-Malate + NAD+ <=> Pyruvate + CO2 + NADH + H+ (R00215, EC 1.1.1.83). Catalysed by tartrate dehydrogenase/decarboxylase / D-malate dehydrogenase: DU484_00905, DU484_05610.
  Pyruvate => (S)-2-Acetolactate. (S)-2-Acetolactate + CO2 <=> 2 Pyruvate (R00226, EC 2.2.1.6). Catalysed by acetolactate synthase I/II/III large subunit: DU484_00935, DU484_04870, ilvB (DU484_13640); acetolactate synthase I/III small subunit: DU484_13635.
  Diacetyl => (S)-Acetoin. Diacetyl + NADH + H+ <=> (S)-Acetoin + NAD+ (R09078, EC 1.1.1.304). Catalysed by meso-butanediol dehydrogenase / (S,S)-butanediol dehydrogenase / diacetyl reductase: DU484_07850.
  (S)-Acetoin <=> (S,S)-Butane-2,3-diol. (S,S)-Butane-2,3-diol + NAD+ <=> (S)-Acetoin + NADH + H+ (R03707, EC 1.1.1.76). Catalysed by meso-butanediol dehydrogenase / (S,S)-butanediol dehydrogenase / diacetyl reductase: DU484_07850.
  Pyruvate => Acetyl-CoA. 2 Reduced ferredoxin + Acetyl-CoA + CO2 + 2 H+ <=> 2 Oxidized ferredoxin + Pyruvate + CoA (R01196, EC 1.2.7.1, 1.2.7.11). Catalysed by pyruvate ferredoxin oxidoreductase alpha subunit: DU484_09080; pyruvate ferredoxin oxidoreductase beta subunit: DU484_09075; 2-oxoglutarate/2-oxoacid ferredoxin oxidoreductase subunit alpha: DU484_09590; 2-oxoglutarate/2-oxoacid ferredoxin oxidoreductase subunit beta: DU484_09585.
  Crotonoyl-CoA <=> (S)-3-Hydroxybutanoyl-CoA. (S)-3-Hydroxybutanoyl-CoA <=> Crotonoyl-CoA + H2O (R03026, EC 4.2.1.150). Catalysed by short-chain-enoyl-CoA hydratase: DU484_00885, DU484_13815.
  (S)-3-Hydroxybutanoyl-CoA <=> Acetoacetyl-CoA. (S)-3-Hydroxybutanoyl-CoA + NADP+ <=> Acetoacetyl-CoA + NADPH + H+ (R01976, EC 1.1.1.157). Catalysed by 3-hydroxybutyryl-CoA dehydrogenase: DU484_01935, DU484_06690, DU484_12845.
  (R)-3-Hydroxybutanoyl-CoA <=> Crotonoyl-CoA. (R)-3-Hydroxybutanoyl-CoA <=> Crotonoyl-CoA + H2O (R03027, EC 4.2.1.55). Catalysed by 3-hydroxybutyryl-CoA dehydratase: DU484_10180.
  (R)-3-Hydroxybutanoyl-CoA <=> Poly-beta-hydroxybutyrate. n (R)-3-Hydroxybutanoyl-CoA <=> Poly-beta-hydroxybutyrate + n CoA (R04254, EC 2.3.1.304). Catalysed by poly[(R)-3-hydroxyalkanoate] polymerase subunit PhaC: phaC (DU484_07805), phaC (DU484_10200); poly[(R)-3-hydroxyalkanoate] polymerase subunit PhaE: DU484_10195.
  meso-2,3-Butanediol <=> (R)-Acetoin. meso-2,3-Butanediol + NAD+ <=> (R)-Acetoin + NADH + H+ (R10505, EC 1.1.1.-). Catalysed by meso-butanediol dehydrogenase / (S,S)-butanediol dehydrogenase / diacetyl reductase: DU484_07850.

## Compounds on the reference map, across all species
Pyruvate; Acetyl-CoA; L-Glutamate; 2-Oxoglutarate; Succinate; Succinyl-CoA; Fumarate; Methanol; Butanoyl-CoA; Acetoacetate; Acetone; Succinate semialdehyde; Butanoic acid; Acetoacetyl-CoA; 4-Aminobutanoate; (S)-3-Hydroxy-3-methylglutaryl-CoA; (R)-Malate; Diacetyl; (R)-Acetoin; Crotonoyl-CoA; 4-Hydroxybutanoic acid; (R)-3-Hydroxybutanoate; (S)-3-Hydroxybutanoyl-CoA; Maleic acid; Butanal; (S)-Acetoin; Propan-2-ol; Vinylacetyl-CoA; Glutaconyl-1-CoA; Butanoylphosphate; 2-Hydroxyglutarate; (R,R)-Butane-2,3-diol; (S,S)-Butane-2,3-diol; 2-Hydroxyglutaryl-CoA; (R)-3-Hydroxybutanoyl-CoA; (R)-3-((R)-3-Hydroxybutanoyloxy)butanoate; (S)-2-Acetolactate; 1-Butanol; Poly-beta-hydroxybutyrate; 3-Butynoate; 3-Butyn-1-al; 3-Butyn-1-ol; 4-Hydroxybutyryl-CoA; Methyl acetate; meso-2,3-Butanediol; Propane; Butane

## Related pathways
  Glycolysis / Gluconeogenesis; Citrate cycle (TCA cycle); Alanine, aspartate and glutamate metabolism; Arginine and proline metabolism; Pyruvate metabolism; Vitamin B6 metabolism
